Pyruvate metabolism in Phaeobacter gallaeciensis (strain ATCC 700781 / DSM 17395 / CIP 105210 / NBRC 16654 / BS107)
Subsystem of Path2Models BMID000000142775, a genome-scale metabolic model of Phaeobacter gallaeciensis (strain ATCC 700781 / DSM 17395 / CIP 105210 / NBRC 16654 / BS107). It holds 38 reactions and 55 genes.
The model assigns no subsystems; reactions are grouped by the KEGG pathway of their KEGG reaction, so a group may be only a fragment of its pathway. Arrows are two-way because the pipeline did not curate directions.

1. Acetyl-CoA:acetyl-CoA C-acetyltransferase (MNXR341_i), EC 2.3.1.16, 2.3.1.9
   CoA + acetoacetyl-CoA(4-) ⇌ 2 acetyl-CoA(4-)  (intracellular)
   Genes: PGA1_c03400 or PGA1_c04120 or PGA1_c12030 or PGA1_c22730 or PGA1_c33180 or PGA1_c34350

2. acetyl-CoA:enzyme N6-(dihydrolipoyl)lysine S-acetyltransferase (MNXR15075_i), EC 2.3.1.12
   dihydrolipoylprotein + acetyl-CoA(4-) ⇌ CoA + [Dihydrolipoyllysine-residue acetyltransferase] S-acetyldihydrolipoyllysine  (intracellular)
   Genes: PGA1_c17570 or PGA1_c23180 or PGA1_78p00260 or PGA1_c03550 or PGA1_c16590 or PGA1_c17390 or PGA1_c17550 or PGA1_c17560 or PGA1_c23140 or PGA1_c23150 or PGA1_c23190

3. R03270 (MNXR59470_i), EC 1.2.4.1
   H(+) + [Dihydrolipoyllysine-residue acetyltransferase] S-acetyldihydrolipoyllysine + Thiamine diphosphate ⇌ 2-Hydroxyethyl-ThPP + Enzyme N6-(lipoyl)lysine  (intracellular)
   Genes: PGA1_c16590 or PGA1_c17550 or PGA1_c17560 or PGA1_c23140 or PGA1_c23150 or PGA1_78p00260 or PGA1_c03550 or PGA1_c17390 or PGA1_c17570 or PGA1_c23180 or PGA1_c23190

4. pyruvate:thiamin diphosphate acetaldehydetransferase (decarboxylating) (MNXR59103_i), EC 1.2.4.1, 2.2.1.6, 4.1.1.1
   H(+) + H(+) + pyruvate + Thiamine diphosphate ⇌ CO(2) + 2-Hydroxyethyl-ThPP  (intracellular)
   Genes: PGA1_c16590 or PGA1_c17550 or PGA1_c17560 or PGA1_c23140 or PGA1_c23150 or PGA1_262p02320 or PGA1_c12350 or PGA1_c19360 or PGA1_c20210 or PGA1_c20220 or PGA1_78p00260 or PGA1_c03550 or PGA1_c17390 or PGA1_c17570 or PGA1_c23180 or PGA1_c23190

5. ATP:oxaloacetate carboxy-lyase (transphosphorylating;phosphoenolpyruvate-forming) (MNXR4383_i), EC 4.1.1.49
   CO(2) + ADP + phosphoenolpyruvate ⇌ ATP + oxaloacetate  (intracellular)
   Genes: PGA1_c01140

6. (S)-malate:NAD+ oxidoreductase (MNXR3464_i), EC 1.1.1.299, 1.1.1.37, 1.1.1.38
   H(+) + NADH(2-) + oxaloacetate ⇌ NAD(+) + (S)-malate  (intracellular)
   Genes: PGA1_c03650

7. (S)-malate hydro-lyase (fumarate-forming) (MNXR2338_i), EC 4.2.1.2
   H2O + fumarate(2-) ⇌ (S)-malate  (intracellular)
   Genes: PGA1_c13520

8. (S)-Malate:NADP+ oxidoreductase(oxaloacetate-decarboxylating) (MNXR3471_i), EC 1.1.1.38, 1.1.1.39, 1.1.1.40, 4.1.1.3
   CO(2) + pyruvate + NADPH ⇌ NADP(+) + (S)-malate  (intracellular)
   Genes: PGA1_c11910 or PGA1_c34990

9. acetyl-CoA:glyoxylate C-acetyltransferase (thioester-hydrolysing, carboxymethyl-forming) (MNXR3388_i), EC 2.3.3.9, 4.1.3.2
   H2O + acetyl-CoA(4-) + glyoxylate ⇌ H(+) + CoA + (S)-malate  (intracellular)
   Genes: PGA1_c09900

10. (S)-malate:NAD+ oxidoreductase (decarboxylating) (MNXR3470_i), EC 1.1.1.38, 1.1.1.39, 1.1.1.40, 4.1.1.3
   NAD(+) + (S)-malate ⇌ NADH(2-) + CO(2) + pyruvate  (intracellular)
   Genes: PGA1_c11910 or PGA1_c34990

11. pyruvate:ferredoxin 2-oxidoreductase (CoA-acetylating) (MNXR56605_i), EC 1.2.7.-, 1.2.7.1
   H(+) + CO(2) + reduced ferredoxin + acetyl-CoA(4-) ⇌ CoA + oxidized ferredoxin + pyruvate  (intracellular)
   Genes: PGA1_78p00260 or PGA1_c03550 or PGA1_c16590 or PGA1_c17390 or PGA1_c17550 or PGA1_c17560 or PGA1_c17570 or PGA1_c23140 or PGA1_c23150 or PGA1_c23180 or PGA1_c23190

12. ATP:pyruvate 2-O-phosphotransferase (MNXR4545_i), EC 2.7.1.40
   pyruvate + ATP ⇌ H(+) + ADP + phosphoenolpyruvate  (intracellular)
   Genes: PGA1_c06970 or PGA1_c19750

13. ATP:pyruvate,phosphate phosphotransferase (MNXR4389_i), EC 2.7.9.1
   pyruvate + ATP + phosphate ⇌ H(+) + diphosphate(3-) + AMP + phosphoenolpyruvate  (intracellular)
   Genes: PGA1_c06510

14. NTP:pyruvate O2-phosphotransferase (MNXR15015_i), EC 2.7.1.40
   pyruvate + ribonucleoside triphosphate ⇌ ribonucleoside diphosphate + phosphoenolpyruvate  (intracellular)
   Genes: PGA1_c06970

15. phosphate:oxaloacetate carboxy-lyase (adding phosphate;phosphoenolpyruvate-forming) (MNXR4381_i), EC 4.1.1.31
   H(+) + oxaloacetate + phosphate ⇌ CO(2) + H2O + phosphoenolpyruvate  (intracellular)
   Genes: PGA1_c01140

16. GTP:oxaloacetate carboxy-lyase (adding GTP;phosphoenolpyruvate-forming) (MNXR55831_i), EC 4.1.1.32
   H(+) + oxaloacetate + GTP ⇌ CO(2) + GDP(2-) + phosphoenolpyruvate  (intracellular)
   Genes: PGA1_c01140

17. ITP:oxaloacetate carboxy-lyase (adding ITP; phosphoenolpyruvate-forming) (MNXR57656_i), EC 4.1.1.32, 4.1.1.49
   H(+) + CO(2) + phosphoenolpyruvate + IDP ⇌ ITP(3-) + oxaloacetate  (intracellular)
   Genes: PGA1_c01140

18. Pyruvate:carbon-dioxide ligase (ADP-forming) (MNXR4112_i), EC 6.4.1.1
   pyruvate + ATP + bicarbonate ⇌ H(+) + oxaloacetate + ADP + phosphate  (intracellular)
   Genes: PGA1_c09420

19. (S)-Lactate:oxaloacetate oxidoreductase (MNXR6946_i), EC 1.1.99.7
   pyruvate + (S)-malate ⇌ (S)-lactate + oxaloacetate  (intracellular)
   Genes: PGA1_c04920 or PGA1_c07690 or PGA1_c09430

20. (S)-Lactate:ferricytochrome-c 2-oxidoreductase (MNXR3190_i), EC 1.1.2.3
   2 H(+) + pyruvate + 2 ferrocytochrome c ⇌ (S)-lactate + 2 ferricytochrome c  (intracellular)
   Genes: PGA1_c04920 or PGA1_c07690 or PGA1_c09430

21. (S)-Lactate:NAD+ oxidoreductase (MNXR3215_i), EC 1.1.1.27
   H(+) + NADH(2-) + pyruvate ⇌ (S)-lactate + NAD(+)  (intracellular)
   Genes: PGA1_c04920 or PGA1_c07690 or PGA1_c09430

22. enzyme N6-(dihydrolipoyl)lysine:NAD+ oxidoreductase (MNXR60456_i), EC 1.8.1.4
   H(+) + NADH(2-) + Enzyme N6-(lipoyl)lysine ⇌ dihydrolipoylprotein + NAD(+)  (intracellular)
   Genes: PGA1_78p00260 or PGA1_c03550 or PGA1_c17390 or PGA1_c23190 or PGA1_c03590 or PGA1_c03600 or PGA1_c33640 or PGA1_c16590 or PGA1_c17550 or PGA1_c17560 or PGA1_c17570 or PGA1_c23140 or PGA1_c23150 or PGA1_c23180

23. (R)-Lactaldehyde:NAD+ oxidoreductase (MNXR646_i), EC 1.1.1.21, 1.1.1.78, 1.1.1.79
   H(+) + NADH(2-) + methylglyoxal ⇌ NAD(+) + (R)-lactaldehyde  (intracellular)
   Genes: PGA1_c26570

24. oxaloacetate carboxy-lyase (pyruvate-forming) (MNXR3932_i), EC 1.1.1.38, 1.1.1.40, 4.1.1.-, 4.1.1.3
   H(+) + oxaloacetate ⇌ CO(2) + pyruvate  (intracellular)
   Genes: PGA1_c09420

25. Acetyl-CoA:formate C-acetyltransferase (MNXR4175_i), EC 1.97.1.4, 2.3.1.54
   CoA + pyruvate ⇌ acetyl-CoA(4-) + formate  (intracellular)
   Genes: PGA1_78p00260 or PGA1_c03550 or PGA1_c16590 or PGA1_c17390 or PGA1_c17550 or PGA1_c17560 or PGA1_c17570 or PGA1_c23140 or PGA1_c23150 or PGA1_c23180 or PGA1_c23190

26. acetyl-CoA:3-methyl-2-oxobutanoate C-acetyltransferase (thioester-hydrolysing, carboxymethyl-forming) (MNXR3135_i), EC 2.3.3.13, 4.1.3.12
   H2O + acetyl-CoA(4-) + 3-methyl-2-oxobutanoate ⇌ H(+) + CoA + (2S)-2-isopropylmalate(2-)  (intracellular)
   Genes: PGA1_c16460 or PGA1_c26470

27. acetyl-CoA:phosphate acetyltransferase (MNXR4502_i), EC 2.3.1.8
   CoA + acetyl phosphate(2-) ⇌ acetyl-CoA(4-) + phosphate  (intracellular)
   Genes: PGA1_c28850

28. acetyl adenylate:CoA acetyltransferase (MNXR56276_i), EC 6.2.1.1
   H(+) + AMP + acetyl-CoA(4-) ⇌ CoA + acetyl AMP  (intracellular)
   Genes: PGA1_c10300 or PGA1_c12950

29. ATP:acetate adenylyltransferase (MNXR56306_i), EC 6.2.1.1
   H(+) + acetate + ATP ⇌ diphosphate(3-) + acetyl AMP  (intracellular)
   Genes: PGA1_c10300 or PGA1_c12950

30. diphosphate:acetate phosphotransferase (MNXR8294_i), EC 2.7.2.12
   acetyl phosphate(2-) + phosphate ⇌ diphosphate(3-) + acetate  (intracellular)
   Genes: PGA1_c28840

31. ATP:acetate phosphotransferase (MNXR390_i), EC 2.7.2.1, 2.7.2.15
   acetyl phosphate(2-) + ADP ⇌ acetate + ATP  (intracellular)
   Genes: PGA1_c28840

32. Acetate:CoA ligase (ADP-forming) (MNXR9724_i), EC 6.2.1.13
   CoA + acetate + ATP ⇌ acetyl-CoA(4-) + ADP + phosphate  (intracellular)
   Genes: PGA1_c10300 or PGA1_c12950

33. Acetyl-CoA:carbon-dioxide ligase (ADP-forming) (MNXR358_i), EC 6.4.1.2
   H(+) + malonyl-CoA(5-) + ADP + phosphate ⇌ acetyl-CoA(4-) + ATP + bicarbonate  (intracellular)
   Genes: PGA1_c12600 or PGA1_c12610 or PGA1_c30540 or PGA1_c31690

34. ATP:pyruvate,water phosphotransferase (MNXR4414_i), EC 2.7.9.2
   H2O + pyruvate + ATP ⇌ 2 H(+) + AMP + phosphoenolpyruvate + phosphate  (intracellular)
   Genes: PGA1_c06970

35. (S)-malate:NADP+ oxidoreductase (MNXR3468_i), EC 1.1.1.299, 1.1.1.82
   H(+) + oxaloacetate + NADPH ⇌ NADP(+) + (S)-malate  (intracellular)
   Genes: PGA1_c03650

36. (R)-S-Lactoylglutathione methylglyoxal-lyase (isomerizing) (MNXR3231_i), EC 4.4.1.5
   methylglyoxal + glutathione ⇌ (R)-S-lactoylglutathionate(1-)  (intracellular)
   Genes: PGA1_c21210

37. (R)-S-Lactoylglutathione hydrolase (MNXR2772_i), EC 3.1.2.6
   H(+) + (R)-lactate + glutathione ⇌ (R)-S-lactoylglutathionate(1-) + H2O  (intracellular)
   Genes: PGA1_c25140

38. Succinate:ubiquinone oxidoreductase (MNXR35686_i), EC 1.3.5.1
   succinate(2-) + Ubiquinone ⇌ Ubiquinol + fumarate(2-)  (intracellular)
   Genes: PGA1_c03740 or PGA1_c03750 or PGA1_c03760 or PGA1_c03780